EMBL GEMs Parabacteroides chartae DSM 24967, a genome-scale metabolic model of Parabacteroides chartae DSM 24967: subsystems with one or two reactions
The model file names no subsystems; reactions are grouped by the subsystem or pathway that their identifiers have in BiGG, VMH, KEGG or MetaCyc, so a group may be only a fragment of its pathway.

Ubiquinone and other terpenoid-quinone biosynthesis
- 2-Oxoglutarate + H+ + Isochorismate → 2-Succinyl-6-hydroxy-2,4-cyclohexadiene-1-carboxylate + CO2 + Pyruvate in the cytosol. 2 succinyl 6 hydroxy 2 4 cyclohexadiene 1 carboxylate synthase (EC 2.2.1.9, 2.5.1.64, 4.1.1.71), encoded by menD [WP_079683239_1].

Tyrosine metabolism
- H2O + NAD+ + 2-Hydroxy-5-carboxymethylmuconate-Semialdehyde → 2 H+ + NADH + 5-Carboxymethyl-2-hydroxymuconate in the cytosol. 4 carboxy 2 hydroxymuconate 6 semialdehyde dehydrogenase (EC 1.2.1.60), no gene assigned.
- 2-Hydroxyhepta-2-4-dienedioate ⇌ 2-Oxohept-3-ene-1,7-dioate in the cytosol. 2-hydroxyhepta-2,4-diene-1,7-dioate isomerase, encoded by B5X57_RS01610 [WP_068186340_1].

Pentose and glucuronate interconversions
- 2 H2O + Alpha-L-Arabinan (3 subunits) → 3 L-Arabinose in the extracellular space. Alpha-N-arabinofuranosidase, encoded by B5X57_RS08975 [WP_079683365_1].

Lipids
- Acetyl-CoA + Decanoyl CoA ⇌ 3-Oxododecanoyl-CoA + CoA in the cytosol. Acetyl CoA C acyltransferase  decanoyl CoA (EC 2.3.1.16), no gene assigned.
- NAD+ + Decanoyl CoA ⇌ Trans-Dec-2-enoyl-CoA + H+ + NADH in the cytosol. Acyl CoA dehydrogenase  decanoyl CoA (EC 1.1.1, 1.3.99.3), encoded by B5X57_RS14005 [WP_079684285_1].

Propanoate metabolism
- ATP + CoA + Propionate (n-C3:0) → AMP + Propanoyl-CoA + Diphosphate in the cytosol. Acetyl-CoA synthase (propionate) (EC 6.2.1.17), encoded by B5X57_RS12265 [WP_079683965_1].
- ATP + Bicarbonate + Propanoyl-CoA → ADP + H+ + (S)-Methylmalonyl-CoA + Phosphate in the cytosol. Propionyl-CoA carboxylase (EC 6.4.1.3), encoded by B5X57_RS06955 [WP_079683020_1] or (B5X57_RS11105 [WP_068180504_1] and B5X57_RS06955 [WP_079683020_1]).

Nucleotides
- DAMP + DATP ⇌ 2 DADP in the cytosol. Adenylate kinase (d form), encoded by B5X57_RS06320 [WP_079682915_1].

Coenzymes and prosthetic groups
- 5-amino-1-(5-phospho-D-ribosyl)imidazole + H2O → 4-Amino-5-hydroxymethyl-2-methylpyrimidine + Glycolaldehyde + 0.5 O2 + Phosphate in the cytosol. 4 amino 5 hydroxymethyl 2 methylpyrimidine synthetase, encoded by thiC [WP_079682995_1].

IMP Biosynthesis
- 5-amino-1-(5-phospho-D-ribosyl)imidazole + CO2 ⇌ 5-amino-1-(5-phospho-D-ribosyl)imidazole-4-carboxylate + H+ in the cytosol. Phosphoribosylaminoimidazole carboxylase (EC 4.1.1.21), encoded by purE [WP_079682356_1].

Glycerolipid metabolism
- D-Glyceraldehyde + H+ + NADPH → Glycerol + NADP+ in the cytosol. Alcohol dehydrogenase  glycerol  NADP (EC 1.1.1.72), encoded by B5X57_RS13155 [WP_079684137_1].
- ATP + Dihydroxyacetone → ADP + Dihydroxyacetone phosphate + H+ in the cytosol. Dihydroxyacetone kinase (EC 2.7.1.29), encoded by B5X57_RS01080 [WP_079681979_1].

Tryptophan metabolism
- H2O + NAD+ + Indole 3 acetaldehyde → 2 H+ + NADH + Indole 3 acetate in the cytosol. Aldehyde dehydrogenase (indole-3-acetaldehyde, NAD) (EC 1.2.1.3), no gene assigned.

Phenylalanine, tyrosine and tryptophan biosynthesis
- Chorismate + Ammonium → Anthranilate + H+ + H2O + Pyruvate in the cytosol. Anthranilate synthase 2 (EC 4.1.3.27), encoded by B5X57_RS05405 [WP_079682758_1] and B5X57_RS05410 [WP_079682759_1].

Urea cycle/amino group metabolism
- L-Arginine + H2O → Ornithine + Urea in the cytosol. Arginase (EC 3.5.3.1), encoded by rocF [WP_079684198_1].

Starch and sucrose metabolism
- H2O + Cellobiose → 2 D-Glucose in the cytosol. Beta-glucosidase (EC 3.2.1.74), encoded by B5X57_RS05860 [WP_079682831_1] or B5X57_RS10205 [WP_079683596_1].
- H2O + Maltose → 2 D-Glucose in the cytosol. Alpha glucosidase (EC 3.2.1.20), encoded by B5X57_RS00585 [WP_079681896_1].

Alternate Carbon and Nitrogen source, Amines and Polyamines Metabolism
- H2O + Choline sulfate → Choline + H+ + Sulfate in the cytosol. CHOLINE-SULFATASE-RXN (EC 3.1.6.6), encoded by B5X57_RS10055 [WP_079683569_1].

Pyrimidine metabolism
- DCMP + H+ + H2O ⇌ DUMP + Ammonium in the cytosol. DCMP deaminase (EC 3.5.4.12), encoded by B5X57_RS06530 [WP_079682944_1].
- ITP + Uridine → H+ + IDP + UMP in the cytosol. Uridine kinase (ITP:Uridine) (EC 2.7.1.48), encoded by B5X57_RS03105 [WP_079682343_1].

Folate biosynthesis
- Dihydroneopterin → Glycolaldehyde + 2 Amino 4 hydroxy 6 hydroxymethyl 7 8 dihydropteridine in the cytosol. Dihydroneopterin aldolase, encoded by folB [WP_079681894_1] or folK [WP_079684143_1].

Riboflavin metabolism
- GTP + 3 H2O → Formate + 2 H+ + Diphosphate + 2 5 Diamino 6 hydroxy 4 5 phosphoribosylamino pyrimidine in the cytosol. GTP cyclohydrolase II, encoded by B5X57_RS14640 [WP_079684403_1].
- H+ + H2O + 2 5 Diamino 6 hydroxy 4 5 phosphoribosylamino pyrimidine → 5-Amino-6-(5'-phosphoribosylamino)uracil + Ammonium in the cytosol. Diaminohydroxyphosphoribosylaminopyrimidine deaminase, no gene assigned.

Polyprenyl Metabolism
- Farnesyl diphosphate + 7 Isopentenyl diphosphate → 7 Diphosphate + All trans Decaprenyl diphosphate in the cytosol. Decaprenyl synthase (EC 2.5.1.91), encoded by uppS [WP_079684462_1].
- Isopentenyl diphosphate + All trans Decaprenyl diphosphate → Diphosphate + Undecaprenyl diphosphate in the cytosol. Undecaprenyl-diphosphate synthase, encoded by uppS [WP_079684462_1].

Pyrimidine catabolism
- 5,6-dihydrouracil + NADP+ ⇌ H+ + NADPH + Uracil in the cytosol. Dihydrouracil dehydrogenase (NADP) (EC 1.3.1.2), encoded by B5X57_RS06640 [WP_079682964_1].

Phosphate and sulfur
- O2 + Taurine + Flavin mononucleotide reduced → FMN + H+ + H2O + Sulfite + Aminoacetaldehyde in the cytosol. FMN dependent monooxygenase  taurine, no gene assigned.

Energy Metabolism
- 2 Fe3+ [extracellular space] + Ubiquinol [cytosol] → 2 Fe2+ [extracellular space] + 2 H+ [extracellular space] + Ubiquinone [cytosol]. Quinon:iron(III) oxidoreductase, no gene assigned.
- 3 H+ [cytosol] + NADH [cytosol] + Ubiquinone [cytosol] → NAD+ [cytosol] + 2 H+ [extracellular space] + Ubiquinol [cytosol]. NADH dehydrogenase, encoded by WP_079683137.1.

Membrane bioenergetics
- FMN + H+ + NADPH → NADP+ + Flavin mononucleotide reduced in the cytosol. FMN reductase  NADPH dependent, encoded by B5X57_RS11490 [WP_079683836_1].

Respiratory chain
- NADP+ + Reduced ferredoxin ⇌ H+ + NADPH + Oxidized ferredoxin in the cytosol. FRDO (EC 1.18.1.2), encoded by B5X57_RS02490 [WP_079682227_1] and B5X57_RS02495 [WP_079682228_1].

Glycine, serine and threonine metabolism
- Glycine + H+ + Lipoylprotein → CO2 + S Aminomethyldihydrolipoylprotein in the cytosol. Glycine-cleavage complex (EC 1.4.4.2), no gene assigned.

One carbon pool by folate
- 5,6,7,8-Tetrahydrofolate + S Aminomethyldihydrolipoylprotein → 5,10-Methylenetetrahydrofolate + Ammonium + Dihydrolipolprotein in the cytosol. Glycine cleavage complex (EC 2.1.2.10), encoded by gcvT [WP_079682000_1] or (gcvT [WP_079682000_1] and gcvH [WP_079682357_1]).

Glucan Metabolism
- 3 H2O + Beta-1,3/1,4-glucan (Barley, n=4, Glc beta1->3,4 Glc) → 4 D-Glucose in the cytosol. Glucan hydrolysis by beta-1,4- and beta-1,3 glucosidase, encoded by B5X57_RS05860 [WP_079682831_1] or B5X57_RS10205 [WP_079683596_1] or B5X57_RS11790 [WP_079683876_1].
- 5 H2O + Beta-1,3/1,4-glucan (Barley, n=6, Glc beta1->3,4 Glc) → 6 D-Glucose in the cytosol. Glucan hydrolysis by beta-1,4- and beta-1,3 glucosidase, encoded by B5X57_RS05860 [WP_079682831_1] or B5X57_RS10205 [WP_079683596_1] or B5X57_RS11790 [WP_079683876_1].

Glyoxylate Metabolism
- 2 Glyoxylate + H+ → 2-Hydroxy-3-oxopropanoate + CO2 in the cytosol. Glyoxalate carboligase (EC 4.1.1.47), no gene assigned.

Calvin cycle/Pentose phosphate pathway
- (R)-S-Lactoylglutathione ⇌ Reduced glutathione + Methylglyoxal in the cytosol. Glyoxalase I; Ni-dependent (EC 4.4.1.5), encoded by B5X57_RS00110 [WP_079681816_1].

Glutathione metabolism
- 2 Reduced glutathione + Hydrogen peroxide → Oxidized glutathione + 2 H2O in the cytosol. Glutathione peridoxase (EC 1.11.1.9), encoded by B5X57_RS12125 [WP_079683934_1] or B5X57_RS14330 [WP_079684350_1].

Nitrite metabolism
- 2 H+ + NADH + Hydroxylamine → H2O + NAD+ + Ammonium in the cytosol. Hydroxylamine reductase (EC 1.7.99.1), encoded by hcp [WP_079684081_1].
- Nitrate + Reduced thioredoxin → H2O + Nitrite + Oxidized thioredoxin in the cytosol. NTRARz, encoded by ahpC [WP_079683930_1].

Butanoate metabolism
- CO2 + H2O ⇌ H+ + Bicarbonate in the cytosol. HCO3 equilibration reaction (EC 4.2.1.1), spontaneous (no gene).

Laminarine Metabolism
- H2O + Laminaribiose → 2 D-Glucose in the cytosol. Laminaribiase, encoded by B5X57_RS05860 [WP_079682831_1] or B5X57_RS10205 [WP_079683596_1].
- 14 H2O + Laminarin (n=30 repeat units, beta -1,3 glc) → 15 Laminaribiose in the extracellular space. Laminarinase (extracellular), encoded by B5X57_RS11790 [WP_079683876_1].

Terpenoid backbone biosynthesis
- 2-C-methyl-D-erythritol 2,4-cyclodiphosphate + NADPH → 1-hydroxy-2-methyl-2-(E)-butenyl 4-diphosphate + H2O + NADP+ in the cytosol. 2C-methyl-D-erythritol 2,4 cyclodiphosphate dehydratase, encoded by B5X57_RS03185 [WP_079682355_1].

Inositol phosphate metabolism
- D-Glucose 6-phosphate → 1D-myo-Inositol 1-phosphate in the cytosol. Myo Inositol 1 phosphate synthase (EC 5.5.1.4), encoded by B5X57_RS07855 [WP_079683198_1].

Nicotinate and nicotinamide metabolism
- H+ + Nicotinate + 5-Phospho-alpha-D-ribose 1-diphosphate → Nicotinate D-ribonucleotide + Diphosphate in the cytosol. NAPRTase (EC 2.4.2.11), encoded by pncB [WP_068186701_1].

Biomass and maintenance functions
- ATP + H2O → ADP + H+ + Phosphate in the cytosol. Nucleoside-triphosphatase (ATP) (EC 3.6.4.9), encoded by ftsH [WP_079682736_1] or dnaK [WP_079683518_1] or rsgA [WP_079684406_1].
- ATP + H2O → ADP + H+ + Phosphate in the cytosol. ATP maintenance requirement (EC 3.6.1.15, 3.6.1.3, 3.6.1.5), spontaneous (no gene).

Nitrate Reduction Pathway
- 5 H+ + Nitrite + 2 Ferredoxin (reduced form 4:2) → H2O + 2 Ferredoxin (oxidized form 4:2) + Hydroxylamine in the cytosol. Nitrite Reductase (hydroxylamine forming), no gene assigned.

Arabinogalactan biosynthesis
- DTDP-L-rhamnose + Undecaprenyl diphospho N-acetyl-glucosamine → DTDP + H+ + Rhamanosyl-N-acetylglucosamyl-undecaprenyl diphosphate in the cytosol. Rhamnosyltransferase (LPS O16 antigen biosynthesis), encoded by B5X57_RS07205 [WP_079683060_1].

Aromatic Acid Breakdown
- Phenylacetic acid [extracellular space] ⇌ Phenylacetic acid [periplasm]. Phenylacetic acid transport via outer membrane porin, encoded by B5X57_RS01010 [WP_079681967_1].

Respiration
- ATP + Diphosphate → ADP + Inorganic triphosphate in the cytosol. Polyphosphate kinase, encoded by B5X57_RS11020 [WP_079683732_1].
- ATP + Phosphate → ADP + Diphosphate in the cytosol. Polyphosphate kinase, encoded by B5X57_RS11020 [WP_079683732_1].

Vitamin B6 metabolism
- O2 + Pyridoxine → Hydrogen peroxide + Pyridoxal in the cytosol. Pyridoxine oxidase (EC 1.4.3.5), encoded by pdxH [WP_079684431_1].

Pyridoxine Metabolism
- 2 Hydrogen peroxide + Pyridoxamine → 2 H2O + Ammonium + 0.5 O2 + Pyridoxal in the cytosol. Pyridoxal oxidase (EC 1.4.3.5), encoded by pdxH [WP_079684431_1].

Raffinose Metabolism
- H2O + Raffinose → D-Fructose + Melibiose in the cytosol. Raffinose hydrolyzing enzyme (EC 3.2.1.26), encoded by B5X57_RS14195 [WP_079684321_1].

Secondary transporters
- H+ [extracellular space] + D-Sorbitol [extracellular space] → H+ [cytosol] + D-Sorbitol [cytosol]. D sorbitol transport in via proton symport, encoded by B5X57_RS12060 [WP_079683922_1].

Glycogen and sucrose metabolism
- D-Fructose 6-phosphate + UDPglucose → H+ + Sucrose 6-phosphate + UDP in the cytosol. Sucrose phosphate synthase (EC 2.4.1.14), encoded by B5X57_RS00990 [WP_079681963_1].

Oxidoreduction of electron transfer metabolites
- H+ + NADPH + Succinyl-CoA ⇌ CoA + NADP+ + Succinic semialdehyde in the cytosol. Succinyl-coA reductase (NADPH) (EC 1.2.1.76), no gene assigned.

FUM transport
- Succinate [cytosol] + Fumarate [extracellular space] ⇌ Fumarate [cytosol] + Succinate [extracellular space]. Succinate:fumarate antiporter, encoded by B5X57_RS09860 [WP_079683528_1].

Lipopolysaccharide biosynthesis
- DTDP-L-rhamnose + NADP+ ⇌ DTDP-4-dehydro-6-deoxy-L-mannose + H+ + NADPH in the cytosol. DTDP-4-dehydrorhamnose reductase (EC 1.1.1.133), encoded by rfbD [WP_079684181_1].

Cofactor and Prosthetic Group Metabolism
- Hydrogen peroxide + Reduced thioredoxin → 2 H2O + Oxidized thioredoxin in the cytosol. Hydrogen peroxide reductase (thioredoxin) (EC 1.11.1.16), encoded by (bcp [WP_068180266_1] and trxA [WP_068185175_1]) or (bcp [WP_068180266_1] and trxA [WP_079683162_1]).

Thiamine metabolism
- H2O + Thiamin → 4-Amino-5-hydroxymethyl-2-methylpyrimidine + 4-Methyl-5-(2-hydroxyethyl)-thiazole + H+ in the cytosol. Thiaminase (EC 3.5.99.2), encoded by WP_079682594.1.

Aminosugar metabolism
- H2O + UDP-N-acetyl-D-glucosamine → N-Acetyl-D-mannosamine + H+ + UDP in the cytosol. UDP-N-acetyl-D-glucosamine 2-epimerase (Hydrolysis) (EC 5.1.3.7), encoded by neuC [WP_079682491_1].